RNA biosynthesis > RNA polymerase II-dependent transcription > transcription initiation > TFIIa basal transcription factor heterodimer
Chara braunii, MapMan bin assignment (PLAZA 5.0)

Identifier: 15.3.3.1
Parent bin: RNA biosynthesis > RNA polymerase II-dependent transcription > transcription initiation
Child terms with annotated genes: RNA biosynthesis > RNA polymerase II-dependent transcription > transcription initiation > TFIIa basal transcription factor heterodimer > large subunit (2)

RNA biosynthesis > RNA polymerase II-dependent transcription > transcription initiation > TFIIa basal transcription factor heterodimer > large subunit (2):
CBR_g12166, CBR_g12164
